Arginine and proline metabolism - Eurytemora carolleeae
KEGG pathway eaf00330
Organism: Eurytemora carolleeae (Eukaryotes > Animals > other Arthropods > Crustaceans)
Genes are placed on KEGG's reference pathway by orthology. The organism may not use every step.
Class: Metabolism > Amino acid metabolism

Proline metabolism (module M00972, complete in this genome)
Step 1: L-Ornithine <=> L-Glutamate 5-semialdehyde. L-Ornithine + 2-Oxoglutarate <=> L-Glutamate 5-semialdehyde + L-Glutamate (R00667, EC 2.6.1.13). Catalysed by ornithine--oxo-acid transaminase: Oat (111711949).
Step 2: L-Glutamate 5-semialdehyde <=> (S)-1-Pyrroline-5-carboxylate. L-Glutamate 5-semialdehyde <=> (S)-1-Pyrroline-5-carboxylate + H2O (R03314). Non-enzymatic.
Step 3: (S)-1-Pyrroline-5-carboxylate <=> L-Proline. L-Proline + NAD+ <=> (S)-1-Pyrroline-5-carboxylate + NADH + H+ (R01248, EC 1.5.1.2). Catalysed by pyrroline-5-carboxylate reductase: 111706527, 111711986. Alternatively: L-Proline + NADP+ <=> (S)-1-Pyrroline-5-carboxylate + NADPH + H+ (R01251, EC 1.5.1.2). Catalysed by pyrroline-5-carboxylate reductase: 111706527, 111711986.
Step 4: L-Proline => (S)-1-Pyrroline-5-carboxylate. L-Proline + Quinone <=> (S)-1-Pyrroline-5-carboxylate + Hydroquinone (R01253, EC 1.5.5.2). Catalysed by proline dehydrogenase: 111698110, slgA (111706025).

Proline biosynthesis, glutamate => proline (module M00015, complete in this genome)
Step 1: L-Glutamate => L-Glutamyl 5-phosphate. ATP + L-Glutamate <=> ADP + L-Glutamyl 5-phosphate (R00239, EC 2.7.2.11). Catalysed by delta-1-pyrroline-5-carboxylate synthetase: P5CS (111709474).
Step 2: L-Glutamyl 5-phosphate => L-Glutamate 5-semialdehyde. L-Glutamate 5-semialdehyde + Orthophosphate + NADP+ <=> L-Glutamyl 5-phosphate + NADPH + H+ (R03313, EC 1.2.1.41). Catalysed by delta-1-pyrroline-5-carboxylate synthetase: P5CS.
Step 3: L-Glutamate 5-semialdehyde <=> (S)-1-Pyrroline-5-carboxylate. L-Glutamate 5-semialdehyde <=> (S)-1-Pyrroline-5-carboxylate + H2O (R03314). Non-enzymatic.
Step 4: (S)-1-Pyrroline-5-carboxylate <=> L-Proline. Reaction R01251 (111706527, 111711986), as in step 3 of module M00972.

Polyamine biosynthesis, arginine => ornithine => putrescine (module M00134, complete in this genome)
Step 1: L-Arginine => L-Ornithine. L-Arginine + H2O <=> L-Ornithine + Urea (R00551, EC 3.5.3.1). Catalysed by arginase: 111702425.
Step 2: L-Ornithine => Putrescine. L-Ornithine <=> Putrescine + CO2 (R00670, EC 4.1.1.17). Catalysed by ornithine decarboxylase: 111703789.

GABA biosynthesis, eukaryotes, putrescine => GABA (module M00135, complete in this genome)
Step 1: Putrescine => N-Acetylputrescine. Reaction R01156. No gene is listed for this step.
Step 2: N-Acetylputrescine => N4-Acetylaminobutanal. N-Acetylputrescine + H2O + Oxygen <=> N4-Acetylaminobutanal + Ammonia + Hydrogen peroxide (R04025, EC 1.4.3.4). Catalysed by monoamine oxidase: shps (111704828).
Step 3: N4-Acetylaminobutanal => 4-Acetamidobutanoate. N4-Acetylaminobutanal + NAD+ + H2O <=> 4-Acetamidobutanoate + NADH + H+ (R05050, EC 1.2.1.3). Catalysed by aldehyde dehydrogenase (NAD+): 111695024, 111695716, 111697558, 111707955, 111712006; aldehyde dehydrogenase family 7 member A1: Aldh7A1 (111717863).
Step 4: 4-Acetamidobutanoate => 4-Aminobutanoate. Reaction R01987. No gene is listed for this step.

Further reactions
* S-Adenosyl-L-methionine => S-Adenosylmethioninamine. S-Adenosyl-L-methionine + H+ <=> S-Adenosylmethioninamine + CO2 (R00178, EC 4.1.1.50). Catalysed by S-adenosylmethionine decarboxylase: SamDC (111712512).
* Creatine => Phosphocreatine. ATP + Creatine <=> ADP + Phosphocreatine (R01881, EC 2.7.3.2). Catalysed by creatine kinase: 111695437, 111703426, 111705459, 111709979, 111711610, 111711612, 111718357.
* L-Glutamate 5-semialdehyde => L-Glutamate. L-Glutamate 5-semialdehyde + NADP+ + H2O <=> L-Glutamate + NADPH + H+ (R13148, EC 1.2.1.88). Catalysed by 1-pyrroline-5-carboxylate dehydrogenase: P5CDh1 (111700907).
* L-Arginine => L-Arginine phosphate. ATP + L-Arginine <=> ADP + L-Arginine phosphate (R00554, EC 2.7.3.3). Catalysed by arginine kinase: 111702870, 111708605, 111713758.
* 4-Aminobutanoate => Homocarnosine. Homocarnosine + H2O <=> 4-Aminobutanoate + L-Histidine (R01992, EC 3.4.13.18). Catalysed by cytosolic nonspecific dipeptidase: Cndp2 (111718405).
* 4-Aminobutyraldehyde => 4-Aminobutanoate. 4-Aminobutyraldehyde + NADP+ + H2O <=> 4-Aminobutanoate + NADPH + H+ (R01986, EC 1.2.1.3). Catalysed by aldehyde dehydrogenase (NAD+): 111695024, 111695716, 111697558, 111707955, 111712006; aldehyde dehydrogenase family 7 member A1: Aldh7A1.
* 4-Aminobutyraldehyde => 4-Aminobutanoate. 4-Aminobutyraldehyde + NAD+ + H2O <=> 4-Aminobutanoate + NADH + H+ (R02549, EC 1.2.1.3). Catalysed by aldehyde dehydrogenase (NAD+): 111695024, 111695716, 111697558, 111707955, 111712006; aldehyde dehydrogenase family 7 member A1: Aldh7A1.
* Putrescine => N-Acetylputrescine. Acetyl-CoA + Putrescine <=> CoA + N-Acetylputrescine (R01154, EC 2.3.1.57). Catalysed by diamine N-acetyltransferase: 111697987.
* Spermidine => 4-Aminobutyraldehyde. Spermidine + Oxygen + H2O <=> 1,3-Diaminopropane + 4-Aminobutyraldehyde + Hydrogen peroxide (R01914, EC 1.5.3.14). Catalysed by polyamine oxidase: 111713570.
* S-Adenosylmethioninamine + Spermidine => Spermine. S-Adenosylmethioninamine + Spermidine <=> 5'-Methylthioadenosine + Spermine (R02869, EC 2.5.1.22). Catalysed by spermine synthase: Sms (111706948).
* Spermine => Spermidine. Spermine + Oxygen + H2O <=> Spermidine + 3-Aminopropanal + Hydrogen peroxide (R09076, EC 1.5.3.16). Catalysed by spermine oxidase: 111697959, 111697981, 111705772, 111708135, 111710424; polyamine oxidase: 111713570.
* L-Glutamate 5-semialdehyde => L-Glutamate. L-Glutamate 5-semialdehyde + NAD+ + H2O <=> L-Glutamate + NADH + H+ (R00245, EC 1.2.1.88). Catalysed by 1-pyrroline-5-carboxylate dehydrogenase: P5CDh1.
* (S)-1-Pyrroline-5-carboxylate => L-Glutamate. (S)-1-Pyrroline-5-carboxylate + NAD+ + 2 H2O <=> L-Glutamate + NADH + H+ (R00707, EC 1.2.1.88). Catalysed by 1-pyrroline-5-carboxylate dehydrogenase: P5CDh1.
* L-Proline => Hydroxyproline. L-Proline + 2-Oxoglutarate + Oxygen <=> Hydroxyproline + Succinate + CO2 (R01252, EC 1.14.11.2). Catalysed by prolyl 4-hydroxylase: 111694837, 111696102, 111696407, 111696416, 111697299, 111698021, 111703442, 111704516, PH4alphaEFB (111707572), 111711170, 111713699, 111714983, 111715441, 111717823.
* Hydroxyproline => L-1-Pyrroline-3-hydroxy-5-carboxylate. Hydroxyproline + Quinone <=> L-1-Pyrroline-3-hydroxy-5-carboxylate + Hydroquinone (R03295, EC 1.5.5.3). Catalysed by hydroxyproline dehydrogenase: 111711121, 111717152.
* L-1-Pyrroline-3-hydroxy-5-carboxylate => Hydroxyproline. Hydroxyproline + NAD+ <=> L-1-Pyrroline-3-hydroxy-5-carboxylate + NADH + H+ (R03291, EC 1.5.1.2). Catalysed by pyrroline-5-carboxylate reductase: 111706527, 111711986.
* L-1-Pyrroline-3-hydroxy-5-carboxylate => Hydroxyproline. Hydroxyproline + NADP+ <=> L-1-Pyrroline-3-hydroxy-5-carboxylate + NADPH + H+ (R03293, EC 1.5.1.2). Catalysed by pyrroline-5-carboxylate reductase: 111706527, 111711986.
* L-4-Hydroxyglutamate semialdehyde => L-erythro-4-Hydroxyglutamate. L-erythro-4-Hydroxyglutamate + NADH + H+ <=> L-4-Hydroxyglutamate semialdehyde + NAD+ + H2O (R05051, EC 1.2.1.88). Catalysed by 1-pyrroline-5-carboxylate dehydrogenase: P5CDh1.
* L-erythro-4-Hydroxyglutamate => (4R)-4-Hydroxy-2-oxoglutarate. L-erythro-4-Hydroxyglutamate + 2-Oxoglutarate <=> (4R)-4-Hydroxy-2-oxoglutarate + L-Glutamate (R05052, EC 2.6.1.1). Catalysed by aspartate aminotransferase, cytoplasmic: 111701246; aspartate aminotransferase, mitochondrial: Got2 (111718394).
* (4R)-4-Hydroxy-2-oxoglutarate => Glyoxylate + Pyruvate. (4R)-4-Hydroxy-2-oxoglutarate <=> Pyruvate + Glyoxylate (R00471, EC 4.1.3.16). Catalysed by 4-hydroxy-2-oxoglutarate aldolase: 111698923.
* L-1-Pyrroline-3-hydroxy-5-carboxylate => L-erythro-4-Hydroxyglutamate. L-1-Pyrroline-3-hydroxy-5-carboxylate + NAD+ + 2 H2O <=> L-erythro-4-Hydroxyglutamate + NADH + H+ (R04444, EC 1.2.1.88). Catalysed by 1-pyrroline-5-carboxylate dehydrogenase: P5CDh1.
* L-1-Pyrroline-3-hydroxy-5-carboxylate => L-erythro-4-Hydroxyglutamate. L-1-Pyrroline-3-hydroxy-5-carboxylate + NADP+ + 2 H2O <=> L-erythro-4-Hydroxyglutamate + NADPH + H+ (R04445, EC 1.2.1.88). Catalysed by 1-pyrroline-5-carboxylate dehydrogenase: P5CDh1.
* D-Proline => 1-Pyrroline-2-carboxylate. D-Proline + Oxygen <=> 1-Pyrroline-2-carboxylate + Hydrogen peroxide (R02894, EC 1.4.3.3). Catalysed by D-amino-acid oxidase: Daao2 (111701410).
* Peptide => L-Proline. Peptide + H2O <=> L-Proline + Peptide (R00135, EC 3.4.11.5). Catalysed by proline iminopeptidase: 111711962; cytosol aminopeptidase: 111713587.

Other genes on the map
* 111698039: amine oxidase [flavin-containing] B

Modules complete in this genome
* Polyamine biosynthesis, arginine => ornithine => putrescine (M00134)
* GABA biosynthesis, eukaryotes, putrescine => GABA (M00135)
* Proline biosynthesis, glutamate => proline (M00015)
* Proline degradation, proline => glutamate (M00970)
* Proline metabolism (M00972)
